Organism: Stappia sediminis. Proteins placed by automatic annotation (unreviewed entries).

Sub-pathway: L-threonine from L-aspartate
Step 1 of 5: aspartate kinase (EC 2.7.2.4). Genes: GR183_09750 (A0A7X3S7W5)
  L-aspartate + ATP = 4-phospho-L-aspartate + ADP [RHEA:23776]
Step 2 of 5: aspartate-semialdehyde dehydrogenase (EC 1.2.1.11). Genes: asd (GR183_09325, A0A7X3LU18)
  L-aspartate 4-semialdehyde + phosphate + NADP(+) = 4-phospho-L-aspartate + NADPH + H(+) [RHEA:24284]
Step 4 of 5: homoserine kinase (EC 2.7.1.39). Genes: thrB (GR183_14390, A0A7X3LW13)
  L-homoserine + ATP = O-phospho-L-homoserine + ADP + H(+) [RHEA:13985]
Step 5 of 5: threonine synthase (EC 4.2.3.1). Genes: GR183_14425 (A0A7X3S8S2)
  O-phospho-L-homoserine + H2O = L-threonine + phosphate [RHEA:10840]

Not placed at a step:
Other members. Genes: GR183_05025 (A0A7X3LSF0)

Pathway: L-threonine biosynthesis (amino-acid biosynthesis) in Stappia sediminis.
